Organism: Zoysia japonica

Inferred computationally, by protein orthology, from the curated rice pathway; names of forms and residue numbers follow that pathway's proteins.

Steps (the source gives no order):

Step 1. CDP-DAG synthesis
Inputs: CTP [cytosol] + PA [cytosol]
Outputs: CDP-DAG [endoplasmic reticulum membrane] + PPi [cytosol]
Catalyst: Homologues of phosphatidate cytidylyltransferase [endoplasmic reticulum membrane], phosphatidate cytidylyltransferase activity (EC 2.7.7.41)
Where:
  PA = phosphatidate(2-)
  CDP-DAG = CDP-diacylglycerol(2-)
  Homologues of phosphatidate cytidylyltransferase = any of Zjn_sc00040.1.g00320.1.am.mkhc, Zjn_sc00009.1.g11340.1.sm.mkhc
Follows, from another pathway: Synthesis of phosphatidic acid
Leads on, in another pathway, to: Synthesis of phosphatidylserine

Step 2. phosphatidyl-glycerol+CDP-diacylglycerol-->Cardiolipin+CMP
Inputs: L-1-phosphatidyl-glycerol [mitochondrial inner membrane] + CDP-DAG [mitochondrial inner membrane]
Outputs: cardiolipin [mitochondrial inner membrane] + CMP [mitochondrial matrix]
Catalyst: Homologues of cardiolipin synthase [mitochondrial inner membrane], cardiolipin synthase activity (EC 2.7.8)
Where:
  L-1-phosphatidyl-glycerol = an L-1-phosphatidyl-glycerol
  CMP = cytidine 5'-monophosphate(2-)
  Homologues of cardiolipin synthase = any of Zjn_sc00002.1.g05720.1.sm.mkhc, Zjn_sc00003.1.g04240.1.am.mkhc

Members (4): Zjn_sc00002.1.g05720.1.sm.mkhc, Zjn_sc00003.1.g04240.1.am.mkhc, Zjn_sc00009.1.g11340.1.sm.mkhc, Zjn_sc00040.1.g00320.1.am.mkhc

Name of the pathway: Cardiolipin biosynthesis
Plant Reactome R-ZJA-1119260; GO: cardiolipin biosynthetic process (GO:0032049)

Parent pathway: Fatty acid and lipid metabolism